L-tryptophan biosynthesis in Haloarcula rubripromontorii

Class: Amino-acid biosynthesis. Proteins placed by automatic annotation (unreviewed entries).

Sub-pathway: L-tryptophan from chorismate
Step 1 of 5: anthranilate synthase (EC 4.1.3.27). Genes: trpE (AMS69_15270, A0A0M9AH83), AMS69_14335 (A0A0N0BNH6), AMS69_10640 (A0A0N0BNS2)
  chorismate + L-glutamine = anthranilate + pyruvate + L-glutamate + H(+) [RHEA:21732]
Step 2 of 5: anthranilate phosphoribosyltransferase (EC 2.4.2.18). Genes: trpD (AMS69_15260, A0A0M9AH15)
  N-(5-phospho-beta-D-ribosyl)anthranilate + diphosphate = 5-phospho-alpha-D-ribose 1-diphosphate + anthranilate [RHEA:11768]
Step 3 of 5: phosphoribosylanthranilate isomerase (EC 5.3.1.24). Genes: trpF (AMS69_15265, A0A0M9AI34)
  N-(5-phospho-beta-D-ribosyl)anthranilate = 1-(2-carboxyphenylamino)-1-deoxy-D-ribulose 5-phosphate [RHEA:21540]
Step 4 of 5: indole-3-glycerol-phosphate synthase (EC 4.1.1.48). Genes: trpC (AMS69_07425, A0A0N0BPC7)
  1-(2-carboxyphenylamino)-1-deoxy-D-ribulose 5-phosphate + H(+) = (1S,2R)-1-C-(indol-3-yl)glycerol 3-phosphate + CO2 + H2O [RHEA:23476]
Step 5 of 5: tryptophan synthase (EC 4.2.1.20). Genes: trpB (AMS69_07430, A0A0M9AMB4), trpA (AMS69_07435, A0A0N0BPG6)
  (1S,2R)-1-C-(indol-3-yl)glycerol 3-phosphate + L-serine = D-glyceraldehyde 3-phosphate + L-tryptophan + H2O [RHEA:10532]

Not placed at a step:
Member: isochorismate synthase (EC 5.4.4.2). Genes: AMS69_11180 (A0A0M9AL25)
  chorismate = isochorismate [RHEA:18985]
